MapMan bin: Protein biosynthesis > organelle machinery > plastidial ribosome > large ribosomal subunit proteome > component psRPL27
Species: Allium sativum
Database: MapMan bin assignment (PLAZA 5.0)
Identifier: 17.7.2.1.23
Parent bin: Protein biosynthesis > organelle machinery > plastidial ribosome > large ribosomal subunit proteome

Genes assigned to this bin (1):
- Asa8G04567
